Aromatic amino acid biosynthesis in Halorussus pelagicus RC-68

Genome GCF_004087835.1 (Euryarchaeota); 15 of 23 orthologous groups present.

- AroD, 3-dehydroquinate dehydratase (COG0710; EC 4.2.1.10): EP007_RS10350 (WP_128477582.1, 223 aa)
- AroE, Shikimate 5-dehydrogenase (COG0169; EC 1.1.1.25): EP007_RS11120 (WP_128477720.1, 276 aa)
- AroK2, Archaeal shikimate kinase (COG1685; EC 2.7.1.71): EP007_RS01405 (WP_128475944.1, 287 aa)
- AroA, 5-enolpyruvylshikimate-3-phosphate synthase (COG0128; EC 2.5.1.19): EP007_RS01310 (WP_128475928.1, 433 aa)
- AroC, Chorismate synthase (COG0082; EC 4.2.3.5): EP007_RS01285 (WP_128475924.1, 388 aa)
- PheA, Chorismate mutase (COG1605; EC 5.4.99.5): EP007_RS01400 (WP_208023588.1, 88 aa)
- PheA2, Prephenate dehydratase (COG0077; EC 4.2.1.51): EP007_RS07305 (WP_128477026.1, 270 aa)
- TyrA, Prephenate dehydrogenase (COG0287; EC 1.3.1.12): EP007_RS01320 (WP_128475930.1, 266 aa)
- TrpE, Anthranilate/para-aminobenzoate synthases component I (COG0147): EP007_RS03370 (WP_128476306.1, 551 aa), EP007_RS13380 (WP_128478601.1, 489 aa)
- PabA, Anthranilate/para-aminobenzoate synthase component II (glutamine amidotransferase) (COG0512): EP007_RS03375 (WP_128476307.1, 206 aa), EP007_RS14430 (WP_128478320.1, 199 aa)
- TrpD, Anthranilate phosphoribosyltransferase glycosyltransferase domain (COG0547; EC 2.4.2.18): EP007_RS03360 (WP_128476304.1, 334 aa), EP007_RS06380 (WP_243700456.1, 375 aa)
- TrpF, Phosphoribosylanthranilate isomerase (COG0135; EC 5.3.1.24): EP007_RS03365 (WP_128476305.1, 226 aa)
- TrpC, Indole-3-glycerol phosphate synthase (COG0134; EC 4.1.1.48): EP007_RS11170 (WP_128478577.1, 270 aa)
- TrpA, Tryptophan synthase alpha chain (COG0159; EC 4.2.1.20): EP007_RS11160 (WP_128477728.1, 276 aa)
- TrpB, Tryptophan synthase beta chain (COG0133; EC 4.2.1.20): EP007_RS08915 (WP_128477321.1, 390 aa), EP007_RS11165 (WP_128477729.1, 412 aa)
Not found in this genome: AroGA (COG2876), AroG1 (COG0722), AroG2 (COG3200), AroB (COG0337), AroQ (COG0757), AroK (COG0703), AroH (COG4401), TrpB2 (COG1350)
